A KEGG organism pathway
Organism: Pseudomonas vanderleydeniana (Prokaryotes > Bacteria > other Gammaproteobacteria > Pseudomonas)
Projected from a reference pathway through KEGG orthologs, so not all of it need apply to this organism.

[Interactions and regulation (reference wiring, genes placed by orthology)]
* The complex of HU752_030630 [chpC] + HU752_030645 [pilI] + HU752_030640 [pilJ] + HU752_030635 [chpA] activates pilH and pilG by phosphorylation.
* crp/HU752_001950 [crp]/HU752_008570 [crp] represses expression of HU752_009120 [flrA].
* HU752_024000 [sagS] activates HU752_009175 [hptB] by phosphorylation.
* HU752_009175 [hptB] activates HU752_009170 [hsbR] by phosphorylation.
* HU752_009170 [hsbR] inhibits HU752_009165 [hsbA] by phosphorylation.
* HU752_009165 [hsbA] inhibits flgM.
* flgM inhibits HU752_009240 [fliA].
* HU752_025220 [two-component system, sensor histidine kinase] activates HU752_009175 [hptB] by phosphorylation.
* HU752_004695 [ladS] activates HU752_025775 [barA].
* HU752_025775 [barA] activates uvrY by phosphorylation.
* csrA represses expression of tagF group (tagF, tssM, tssK, tagH, tssA, tssB, tssC, tssG, tssH, HU752_000280 [ppkA], HU752_000285 [stp1], HU752_000335 [hcp], HU752_011795 [hcp]) and HU752_010130 [pslA] group (HU752_010130 [pslA], HU752_010125 [algA], HU752_027485 [algA], HU752_010120 [pslD], HU752_010115 [pslE], HU752_010110 [pslF], HU752_010105 [pslG], HU752_010100 [pslH], HU752_010095 [pslI], HU752_010090 [pslJ], HU752_010080 [pslK]).
* csrA indirectly inhibits HU752_008095 [sadC] and HU752_023375 [rhlR].
* HU752_023375 [rhlR] induces expression of HU752_030375 [rhlA].
* The complex of HU752_006695 [wspA] + HU752_006700 [wspB]/HU752_006710 [wspD] + HU752_006715 [wspE] activates HU752_006725 [wspR] and HU752_006720 [wspF] by phosphorylation.
* HU752_006720 [wspF] inhibits HU752_006695 [wspA].
* HU752_004015 [retS] inhibits HU752_025775 [barA].
* 3',5'-Cyclic diGMP activates HU752_027440 [alg44].
* 3',5'-Cyclic diGMP inhibits HU752_009120 [flrA].
* 3',5'-Cyclic diGMP is linked to HU752_003545 [fimW] (relation type not given).
* HU752_009120 [flrA] represses expression of HU752_010130 [pslA] group.

[Genes]
* HU752_000280: serine/threonine-protein kinase [K11912; EC 2.7.11.1]
* HU752_000285: serine/threonine-protein phosphatase [K11915; EC 3.1.3.16]
* tagF (HU752_000290): type VI secretion system-associated protein TagF [K11890]
* tssM (HU752_000295): type VI secretion system membrane subunit TssM [K11891]
* tssK (HU752_000305): type VI secretion system baseplate subunit TssK [K11893]
* tagH (HU752_000315): type VI secretion system-associated FHA domain protein TagH [K11913]
* tssA (HU752_000320): type VI secretion system protein TssA [K11902]
* tssB (HU752_000325): type VI secretion system contractile sheath small subunit [K11901]
* tssC (HU752_000330): type VI secretion system contractile sheath large subunit [K11900]
* HU752_000335: type VI secretion system tube protein Hcp [K11903]
* tssG (HU752_000350): type VI secretion system baseplate subunit TssG [K11895]
* tssH (HU752_000355): type VI secretion system ATPase TssH [K11907]
* HU752_001950: Crp/Fnr family transcriptional regulator [K10914]
* cpdA (HU752_003500): 3',5'-cyclic-AMP phosphodiesterase [K03651; EC 3.1.4.53]
* HU752_003545: molecular chaperone [K23127]
* HU752_004015: response regulator [K20972]
* HU752_004395: diguanylate cyclase [K21021; EC 2.7.7.65]
* HU752_004695: response regulator [K20971]
* HU752_006695: methyl-accepting chemotaxis protein [K13487]
* HU752_006700: chemotaxis protein CheW [K13488]
* HU752_006710: chemotaxis protein CheW [K13489]
* HU752_006715: hybrid sensor histidine kinase/response regulator [K13490]
* HU752_006720: chemotaxis response regulator protein-glutamate methylesterase [K13491; EC 3.1.1.61]
* HU752_006725: PleD family two-component system response regulator [K11444; EC 2.7.7.65]
* HU752_007110: EAL domain-containing protein [K21024; EC 3.1.4.52]
* HU752_008095: GGDEF domain-containing protein [K21019; EC 2.7.7.65]
* HU752_008570: cyclic nucleotide-binding domain-containing protein [K10914]
* HU752_009120: sigma-54 dependent transcriptional regulator [K10941]
* HU752_009165: STAS domain-containing protein [K20978]
* HU752_009170: SpoIIE family protein phosphatase [K20977]
* HU752_009175: Hpt domain-containing protein [K20976]
* HU752_009240: RNA polymerase sigma factor FliA [K02405]
* csrA (HU752_009615): carbon storage regulator CsrA [K03563]
* HU752_010080: murein biosynthesis integral membrane protein MurJ [K21004]
* HU752_010090: O-antigen ligase family protein [K21003]
* HU752_010095: glycosyltransferase family 4 protein [K21002]
* HU752_010100: glycosyltransferase family 4 protein [K21001]
* HU752_010105: cellulase family glycosylhydrolase [K21000]
* HU752_010110: glycosyltransferase [K20999]
* HU752_010115: lipopolysaccharide biosynthesis protein [K20998]
* HU752_010120: polysaccharide export protein [K20987]
* HU752_010125: mannose-1-phosphate guanylyltransferase/mannose-6-phosphate isomerase [K16011; EC 2.7.7.13, 5.3.1.8]
* HU752_010130: undecaprenyl-phosphate glucose phosphotransferase [K20997]
* HU752_011795: Hcp family type VI secretion system effector [K11903]
* tssK (HU752_011805): type VI secretion system baseplate subunit TssK [K11893]
* tssG (HU752_011815): type VI secretion system baseplate subunit TssG [K11895]
* tssC (HU752_011830): type VI secretion system contractile sheath large subunit [K11900]
* tssB (HU752_011835): type VI secretion system contractile sheath small subunit [K11901]
* tssM (HU752_011890): type VI secretion system membrane subunit TssM [K11891]
* HU752_014535: phosphodiesterase [K03651; EC 3.1.4.53]
* HU752_018395: EAL domain-containing protein [K21023; EC 2.7.7.65]
* csrA (HU752_021210): carbon storage regulator CsrA [K03563]
* uvrY (HU752_022280): UvrY/SirA/GacA family response regulator transcription factor [K07689]
* HU752_023370: GNAT family N-acetyltransferase [K13061; EC 2.3.1.184]
* HU752_023375: autoinducer binding domain-containing protein [K18099]
* HU752_024000: response regulator [K20973; EC 2.7.13.3]
* HU752_025220: response regulator [K20974; EC 2.7.13.3]
* HU752_025775: response regulator [K07678; EC 2.7.13.3]
* flgM (HU752_025915): flagellar biosynthesis anti-sigma factor FlgM [K02398]
* csrA (HU752_026025): carbon storage regulator CsrA [K03563]
* HU752_027440: alginate biosynthesis protein Alg44 [K19291; EC 2.4.1.33]
* HU752_027485: mannose-1-phosphate guanylyltransferase/mannose-6-phosphate isomerase [K16011; EC 2.7.7.13, 5.3.1.8]
* crp (HU752_029580): cAMP-activated global transcriptional regulator CRP [K10914]
* HU752_029600: aminodeoxychorismate/anthranilate synthase component II [K01658; EC 4.1.3.27]
* trpE (HU752_029605): anthranilate synthase component I [K01657; EC 4.1.3.27]
* HU752_030375: alpha/beta hydrolase [K18100; EC 2.4.1.-]
* HU752_030630: chemotaxis protein CheW [K06598]
* HU752_030635: Hpt domain-containing protein [K06596]
* HU752_030640: type IV pili methyl-accepting chemotaxis transducer N-terminal domain-containing protein [K02660]
* HU752_030645: chemotaxis protein CheW [K02659]
* pilH (HU752_030650): twitching motility response regulator PilH [K02658]
* pilG (HU752_030655): twitching motility response regulator PilG [K02657]

[Compounds on the reference map, across all species]
GTP; 3',5'-Cyclic AMP; N-Butyryl-L-homoserine lactone; 2-Heptyl-3-hydroxy-quinolone; 3',5'-Cyclic diGMP; 5'-Phosphoguanylyl(3'->5')guanosine; 2-Heptyl-4(1H)-quinolone; N-3-Oxo-dodecanoyl-L-homoserine lactone

This pathway is Biofilm formation - Pseudomonas aeruginosa - Pseudomonas vanderleydeniana.
KEGG pathway pvw02025
Class: Cellular Processes > Cellular community - prokaryotes

Surface colonization and subsequent biofilm formation and development provide numerous advantages to microorganisms. The main key actors relevant in the regulation of biofilm formation by Pseudomonas aeruginosa include cAMP/Vfr signaling, quorum sensing (QS) systems, Gac/Rsm pathway, and c-di-GMP signaling. cAMP/Vfr signaling regulates the transcription of hundreds of genes encoding diverse virulence factors, including the type 2 secretion system and type 3 secretion system and their associated toxins, type IV pili, and flagella. It is demonstrated that the accumulation of cAMP inhibits the attachment phase of biofilm formation. The QS systems are arranged hierarchically with the las system positively regulating both the rhl and PQS systems. These three QS systems are involved in the regulation of virulence factor production, biofilm maturation, and motility phenotypes. GacS/GacA two-component system is promoting the expression of two small regulatory RNAs, RsmY and RsmZ, which sequester the translational repressor RsmA. Titration of RsmA induces the production of sessile and biofilm determinants, whereas free RsmA leads to a planktonic and more virulent lifestyle. c-di-GMP is a ubiquitous bacterial second messenger. Synthesis and degradation of c-di-GMP is facilitated by diguanylate cyclases (DGC) and phosphodiesterases (PDE). High intracellular levels of c-di-GMP evoke the processes leading to the production of biofilm matrix, while a decrease in its level causes an increase in cell motility and transition into the planktonic forms of growth.

[Related pathways]
* Quorum sensing; Flagellar assembly; Bacterial secretion system
